A KEGG organism pathway
Organism: Aythya fuligula (tufted duck) (Eukaryotes > Animals > Birds > Anseriformes)
The steps and any description are KEGG's general ones. This genome's genes are matched to them by orthology.

Interactions and regulation (reference wiring, genes placed by orthology):
Key: -> activation, -| inhibition, => induced expression, =| repressed expression, --- binding, -+- dissociation, ..> indirect effect, -/- lost interaction, ... state change.
JAG1 => CCND1
APLN/APELA -> APLNR/116496287 [APLNR]
APLN/APELA =| TGFBR1
APLNR/116496287 [APLNR] --- GNAI2 group (GNAI2, GNAI3, GNB1, GNB3, GNB4, GNB5, GNG2, GNG4, GNG5, GNG12, GNG13, GNGT2, 116495054 [GNAI], 116501012 [GNG10], 116486268 [GNG11]); GNB1 group (GNB1, GNB3, GNB4, GNB5, GNG2, GNG4, GNG5, GNG12, GNG13, GNGT2, 116501065 [GNAQ], 116501389 [GNAQ], 116501012 [GNG10], 116486268 [GNG11]); GNA13 group (GNA13, GNB1, GNB3, GNB4, GNB5, GNG2, GNG4, GNG5, GNG12, GNG13, GNGT2, 116501012 [GNG10], 116486268 [GNG11])
APLNR/116496287 [APLNR] => PIK3C3/PIK3R4 (indirect effect)
GNAI2 group -> PIK3CG/PIK3R5/PIK3R6; PRKCE
GNAI2 group -| ADCY1 group (ADCY1, ADCY3, ADCY5, ADCY6, ADCY7, ADCY8, ADCY9, 116500764 [ADCY10], 116500997 [ADCY10], 116500999 [ADCY10], 116501003 [ADCY10])
PRKCE -> HRAS group (HRAS, KRAS, NRAS, RRAS2, MRAS); SLC9A1; MYLK3 group (MYLK3, MYLK, MYLK2, MYLK4, 116498329 [MYLK])
MYLK3 group -> MYL2/MYL3/MYL4 (phosphorylation)
HRAS group -> RAF1
RAF1 -> MAP2K1/MAP2K2 (phosphorylation)
MAP2K1/MAP2K2 -> MAPK1 (phosphorylation)
MAPK1 -> RPS6KB1/RPS6KB2 (phosphorylation)
MAPK1 -> SLC9A1
RPS6KB1/RPS6KB2 -> RPS6
ADCY1 group -> 3',5'-Cyclic AMP
3',5'-Cyclic AMP -> PRKACB
PIK3CG/PIK3R5/PIK3R6 ..> AKT3/AKT1 (phosphorylation)
AKT3/AKT1 -> NOS1/NOS2/NOS3; MAPK1; PDE3B (phosphorylation)
AKT3/AKT1 -> MTOR (indirect effect)
NOS1/NOS2/NOS3 -> Nitric oxide
MTOR -> RPS6KB1/RPS6KB2 (phosphorylation)
MAPK1 -> RPS6KB1/RPS6KB2
MAPK1 => EGR1; JAG1
EGR1 => SPP1
PDE3B -| 3',5'-Cyclic AMP
GNB1 group -> PRKAA2 group (PRKAA2, PRKAA1, PRKAB2, PRKAB1, PRKAG1, PRKAG2, PRKAG3); HRAS group; PLCB4/PLCB1/PLCB2
PLCB4/PLCB1/PLCB2 -> D-myo-Inositol 1,4,5-trisphosphate; Diacylglycerol
Diacylglycerol -> PRKCE
D-myo-Inositol 1,4,5-trisphosphate -> ITPR1/ITPR2/ITPR3; RYR2/RYR3
RYR2/RYR3 -> Calcium cation
Calcium cation -> CALM2 group (CALM2, CALML4, CALM1, 116501561 [CALM], 116501563 [CALM], 116501770 [CALM])
CALM2 group -> MYLK3 group; NOS1/NOS2/NOS3
PRKAA2 group => PLIN1
PRKAA2 group => PPARGC1A; KLF2 (indirect effect)
PRKAA2 group =| SPHK1 (indirect effect)
PPARGC1A => NRF1; TFAM
KLF2 => NOS1/NOS2/NOS3
SPHK1 -> Sphingosine 1-phosphate
PIK3C3/PIK3R4 --- BECN1
BECN1 -> MAP1LC3C group (MAP1LC3C, MAP1LC3B, MAP1LC3A, 116500058 [MAP1LC])
GNA13 group -> CAMK4/116498973 [CAMK4] (indirect effect)
CAMK4/116498973 [CAMK4] -| 116490575 [HDAC4_5] (phosphorylation)
116490575 [HDAC4_5] =| MEF2A group (MEF2A, MEF2B, MEF2C, MEF2D)
MEF2A group => KLF2
TGFBR1 -> SMAD2/SMAD3
SMAD2/SMAD3 --- SMAD4/116499524 [SMAD4]
the complex of SMAD4/116499524 [SMAD4] + SMAD2/SMAD3 => SPHK1; ACTA2; CCN2/116498123 [CTGF]
the complex of SMAD4/116499524 [SMAD4] + SMAD2/SMAD3 =| 116493989 [CDH1]/116494167 [CDH1]
PLAT -| Fibrin

Genes:
ADCY1 (116486732): adenylate cyclase type 1 [K08041; EC 4.6.1.1]
ADCY3 (116488201): adenylate cyclase type 3 isoform X1 [K08043; EC 4.6.1.1]
ADCY5 (116490539): adenylate cyclase type 5 [K08045; EC 4.6.1.1]
ADCY6 (116499930): adenylate cyclase type 6 [K08046; EC 4.6.1.1]
ADCY7 (116494191): adenylate cyclase type 7 [K08047; EC 4.6.1.1]
ADCY8 (116486321): LOW QUALITY PROTEIN: adenylate cyclase type 8 [K08048; EC 4.6.1.1]
ADCY9 (116495186): adenylate cyclase type 9 [K08049; EC 4.6.1.1]
116500764: adenylate cyclase type 10-like [K11265; EC 4.6.1.1]
116500997: adenylate cyclase type 10-like [K11265; EC 4.6.1.1]
116500999: adenylate cyclase type 10-like [K11265; EC 4.6.1.1]
116501003: adenylate cyclase type 10-like [K11265; EC 4.6.1.1]
PRKACB (116491750): cAMP-dependent protein kinase catalytic subunit beta isoform X1 [K04345; EC 2.7.11.11]
APLN (116494487): apelin [K05225]
APELA (116489113): apelin receptor early endogenous ligand [K25355]
APLNR (116489609): apelin receptor [K04174]
116496287: apelin receptor A-like [K04174]
GNAI2 (116493166): guanine nucleotide-binding protein G(i) subunit alpha-2 [K04630]
GNAI3 (116498769): guanine nucleotide-binding protein G(i) subunit alpha [K04630]
116495054: guanine nucleotide-binding protein G(i) subunit alpha-1 [K04630]
GNB1 (116497677): guanine nucleotide-binding protein G(I)/G(S)/G(T) subunit beta-1 [K04536]
GNB3 (116496193): guanine nucleotide-binding protein G(I)/G(S)/G(T) subunit beta-3 [K07825]
GNB4 (116492334): guanine nucleotide-binding protein subunit beta-4 [K04538]
GNB5 (116493289): guanine nucleotide-binding protein subunit beta-5 [K04539]
GNG2 (116490114): guanine nucleotide-binding protein G(I)/G(S)/G(O) subunit gamma-2 [K07826]
GNG4 (116487577): guanine nucleotide-binding protein G(I)/G(S)/G(O) subunit gamma-4 [K04541]
GNG5 (116491990): guanine nucleotide-binding protein G(I)/G(S)/G(O) subunit gamma-5 [K04542]
116501012: guanine nucleotide-binding protein G(I)/G(S)/G(O) subunit gamma-10 [K04545]
116486268: guanine nucleotide-binding protein G(I)/G(S)/G(O) subunit gamma-11 [K04546]
GNG12 (116492131): guanine nucleotide-binding protein G(I)/G(S)/G(O) subunit gamma-12 isoform X1 [K04347]
GNG13 (116495232): guanine nucleotide-binding protein G(I)/G(S)/G(O) subunit gamma-13 [K04547]
GNGT2 (116498556): guanine nucleotide-binding protein G(I)/G(S)/G(O) subunit gamma-T2 [K04549]
116501065: guanine nucleotide-binding protein G(q) subunit alpha [K04634]
116501389: guanine nucleotide-binding protein G(q) subunit alpha-like [K04634]
PLCB4 (116487397): 1-phosphatidylinositol 4,5-bisphosphate phosphodiesterase beta-4 isoform X1 [K05858; EC 3.1.4.11]
PLCB1 (116487565): 1-phosphatidylinositol 4,5-bisphosphate phosphodiesterase beta-1 isoform X1 [K05858; EC 3.1.4.11]
PLCB2 (116490387): 1-phosphatidylinositol 4,5-bisphosphate phosphodiesterase beta-2 [K05858; EC 3.1.4.11]
ITPR1 (116492888): LOW QUALITY PROTEIN: inositol 1,4,5-trisphosphate receptor type 1 [K04958]
ITPR2 (116488562): LOW QUALITY PROTEIN: inositol 1,4,5-trisphosphate receptor type 2 [K04959]
ITPR3 (116498720): inositol 1,4,5-trisphosphate receptor type 3 isoform X1 [K04960]
RYR2 (116487755): ryanodine receptor 2 isoform X1 [K04962]
RYR3 (116490323): ryanodine receptor 3 isoform X1 [K04963]
CALM2 (116487273): calmodulin-2 [K02183]
CALML4 (116493714): calmodulin-like protein 4 [K02183]
CALM1 (116489394): calmodulin-1 [K02183]
116501561: calmodulin-beta-like [K02183]
116501563: calmodulin-like [K02183]
116501770: calmodulin, striated muscle [K02183]
NOS1 (116496320): nitric oxide synthase, brain isoform X1 [K13240; EC 1.14.13.39]
NOS2 (116497109): nitric oxide synthase, inducible [K13241; EC 1.14.13.39]
NOS3 (116486135): nitric oxide synthase, endothelial [K13242; EC 1.14.13.39]
PRKCE (116487192): protein kinase C epsilon type isoform X1 [K18050; EC 2.7.11.13]
SLC9A1 (116498117): sodium/hydrogen exchanger 1 [K05742]
SLC8A1 (116488342): sodium/calcium exchanger 1 isoform X1 [K05849]
SLC8A3 (116489884): sodium/calcium exchanger 3 isoform X1 [K05849]
MYLK3 (116493811): myosin light chain kinase 3 [K00907; EC 2.7.11.18]
MYLK (116490524): myosin light chain kinase, smooth muscle isoform X1 [K00907; EC 2.7.11.18]
MYLK2 (116495849): myosin light chain kinase 2, skeletal/cardiac muscle [K00907; EC 2.7.11.18]
MYLK4 (116485603): myosin light chain kinase family member 4 [K00907; EC 2.7.11.18]
116498329: myosin light chain kinase, smooth muscle-like [K00907; EC 2.7.11.18]
MYL2 (116496258): myosin regulatory light chain 2, ventricular/cardiac muscle isoform [K10351]
MYL3 (116486250): myosin light chain 3 isoform X1 [K12749]
MYL4 (116498381): myosin light chain 4 [K12750]
HRAS (116490064): GTPase HRas [K02833]
KRAS (116486326): LOW QUALITY PROTEIN: GTPase KRas [K07827]
NRAS (116498924): GTPase NRas [K07828]
RRAS2 (116490108): ras-related protein R-Ras2 [K07830]
MRAS (116490883): ras-related protein M-Ras [K07831]
RAF1 (116493064): RAF proto-oncogene serine/threonine-protein kinase isoform X1 [K04366; EC 2.7.11.1]
MAP2K1 (116493377): dual specificity mitogen-activated protein kinase kinase 1 isoform X1 [K04368; EC 2.7.12.2]
MAP2K2 (116499043): dual specificity mitogen-activated protein kinase kinase 2 [K04369; EC 2.7.12.2]
MAPK1 (116496022): mitogen-activated protein kinase 1 [K04371; EC 2.7.11.24]
RPS6KB1 (116497200): ribosomal protein S6 kinase beta-1 [K04688; EC 2.7.11.1]
RPS6KB2 (116489771): ribosomal protein S6 kinase beta-2 [K04688; EC 2.7.11.1]
RPS6 (116501019): 40S ribosomal protein S6 [K02991]
PIK3CG (116497309): phosphatidylinositol 4,5-bisphosphate 3-kinase catalytic subunit gamma isoform [K21289; EC 2.7.1.153]
PIK3R5 (116496514): phosphoinositide 3-kinase regulatory subunit 5 [K21290]
PIK3R6 (116496648): phosphoinositide 3-kinase regulatory subunit 6 [K21290]
AKT3 (116488009): RAC-gamma serine/threonine-protein kinase [K04456; EC 2.7.11.1]
AKT1 (116489712): RAC-alpha serine/threonine-protein kinase [K04456; EC 2.7.11.1]
MTOR (116497530): serine/threonine-protein kinase mTOR [K07203; EC 2.7.11.1]
EGR1 (116494907): early growth response protein 1 [K09203]
SPP1 (116488825): osteopontin [K06250]
JAG1 (116487598): protein jagged-1 [K06052]
CCND1 (116490240): G1/S-specific cyclin-D1 isoform X1 [K04503]
PDE3B (116489860): cGMP-inhibited 3',5'-cyclic phosphodiesterase B [K13296; EC 3.1.4.17]
PIK3C3 (116500639): phosphatidylinositol 3-kinase catalytic subunit type 3 isoform X1 [K00914; EC 2.7.1.137]
PIK3R4 (116486029): phosphoinositide 3-kinase regulatory subunit 4 [K08333; EC 2.7.11.1]
BECN1 (116498390): beclin-1 [K08334]
MAP1LC3C (116487947): microtubule-associated proteins 1A/1B light chain 3C [K10435]
MAP1LC3B (116493961): microtubule-associated proteins 1A/1B light chain 3B [K10435]
MAP1LC3A (116495769): microtubule-associated proteins 1A/1B light chain 3A [K10435]
116500058: microtubule-associated proteins 1A/1B light chain 3C-like [K10435]
PRKAA2 (116492219): 5'-AMP-activated protein kinase catalytic subunit alpha-2 [K07198; EC 2.7.11.31]
PRKAA1 (116500605): 5'-AMP-activated protein kinase catalytic subunit alpha-1 [K07198; EC 2.7.11.31]
PRKAB2 (116491946): 5'-AMP-activated protein kinase subunit beta-2 isoform X1 [K07199]
PRKAB1 (116496284): 5'-AMP-activated protein kinase subunit beta-1 [K07199]
PRKAG1 (116499919): 5'-AMP-activated protein kinase subunit gamma-1 isoform X1 [K07200]
PRKAG2 (116485518): 5'-AMP-activated protein kinase subunit gamma-2 isoform X1 [K07200]
PRKAG3 (116490906): 5'-AMP-activated protein kinase subunit gamma-3 isoform X1 [K07200]
PLIN1 (116493687): perilipin-1 [K08768]
PPARGC1A (116488702): peroxisome proliferator-activated receptor gamma coactivator 1-alpha isoform X1 [K07202]
NRF1 (116489985): nuclear respiratory factor 1 isoform X1 [K11831]
TFAM (116491566): transcription factor A, mitochondrial [K11830]
KLF2 (116499049): Krueppel-like factor 2 [K17845]
SPHK1 (116496676): sphingosine kinase 1 [K04718; EC 2.7.1.91]
GNA13 (116496726): guanine nucleotide-binding protein subunit alpha-13 [K04639]
116498973: calcium/calmodulin-dependent protein kinase type IV-like [K05869; EC 2.7.11.17]
CAMK4 (116500451): calcium/calmodulin-dependent protein kinase type IV [K05869; EC 2.7.11.17]
116490575: histone deacetylase 4 [K11406; EC 3.5.1.98]
MEF2A (116493295): myocyte-specific enhancer factor 2A isoform X1 [K09260]
MEF2B (116498960): myocyte-specific enhancer factor 2B [K09261]
MEF2C (116500432): myocyte-specific enhancer factor 2C isoform X1 [K04454]
MEF2D (116499800): myocyte-specific enhancer factor 2D isoform X1 [K09262]
TGFBR1 (116485537): TGF-beta receptor type-1 [K04674; EC 2.7.11.30]
SMAD2 (116500445): mothers against decapentaplegic homolog 2 isoform X1 [K04500]
SMAD3 (116493384): mothers against decapentaplegic homolog 3 isoform X1 [K23605]
116499524: mothers against decapentaplegic homolog 4-like [K04501]
SMAD4 (116500438): mothers against decapentaplegic homolog 4 isoform X1 [K04501]
ACTA2 (116491456): actin, aortic smooth muscle [K12313]
116493989: cadherin-1-like [K05689]
116494167: cadherin-1-like [K05689]
116498123: CCN family member 2-like [K06827]
CCN2 (116488228): CCN family member 2 [K06827]
AGTR1 (116492551): type-1 angiotensin II receptor [K04166]
PLAT (116499478): LOW QUALITY PROTEIN: tissue-type plasminogen activator [K01343; EC 3.4.21.68]

Name of this pathway: Apelin signaling pathway - Aythya fuligula (tufted duck)
KEGG pathway aful04371
Class: Environmental Information Processing > Signal transduction

Apelin is an endogenous peptide capable of binding the apelin receptor (APJ), which was originally described as an orphan G-protein-coupled receptor. Apelin and APJ are widely expressed in various tissues and organ systems. They are implicated in different key physiological processes such as angiogenesis, cardiovascular functions, cell proliferation and energy metabolism regulation. On the other hand, this ligand receptor couple is also involved in several pathologies including diabetes, obesity, cardiovascular disease and cancer.
